A KEGG organism pathway
Organism: Thermoleophilum album (Prokaryotes > Bacteria > Actinomycetota > Thermoleophilum)
The steps and any description are KEGG's general ones. This genome's genes are matched to them by orthology.

Reactions:
* O-1-Alk-1-enyl-2-acyl-sn-glycero-3-phosphoethanolamine => 1-Alkenyl-2-acylglycerol. O-1-Alk-1-enyl-2-acyl-sn-glycero-3-phosphoethanolamine + H2O <=> 1-Alkenyl-2-acylglycerol + Ethanolamine phosphate (R07381, EC 3.1.4.3). Catalysed by phospholipase C: JDY09_02370.
* Acylglycerone phosphate => O-Alkylglycerone phosphate. Acylglycerone phosphate + Long-chain alcohol <=> O-Alkylglycerone phosphate + Long-chain acid anion (R04311, EC 2.5.1.26). Catalysed by alkyldihydroxyacetonephosphate synthase: JDY09_00765, JDY09_04980.

This pathway is Ether lipid metabolism - Thermoleophilum album.
KEGG pathway talu00565
Class: Metabolism > Lipid metabolism
